Pathway: PPAR signaling pathway - Peromyscus leucopus (white-footed mouse)
KEGG pathway pleu03320
Organism: Peromyscus leucopus (white-footed mouse) (Eukaryotes > Animals > Mammals > Rodents)
Derived from the reference map by orthology, which does not show that the pathway is active here.
Class: Organismal Systems > Endocrine system

Peroxisome proliferator-activated receptors (PPARs) are nuclear hormone receptors that are activated by fatty acids and their derivatives. PPAR has three subtypes (PPARalpha, beta/delta, and gamma) showing different expression patterns in vertebrates. Each of them is encoded in a separate gene and binds fatty acids and eicosanoids. PPARalpha plays a role in the clearance of circulating or cellular lipids via the regulation of gene expression involved in lipid metabolism in liver and skeletal muscle. PPARbeta/delta is involved in lipid oxidation and cell proliferation. PPARgamma promotes adipocyte differentiation to enhance blood glucose uptake.

## Interactions and regulation (reference wiring, genes placed by orthology)
- Leukotriene B4/8(S)-HETE activates Ppara by phosphorylation.
- 9-cis-Retinoic acid activates Rxra/Rxrb/Rxrg by phosphorylation.
- The complex of Ppara + Rxra/Rxrb/Rxrg induces expression of Hmgcs2 group (Hmgcs2, Hmgcs1, 114686258 [HMGCS], 114695894 [HMGCS]), Apoa1, Apoa2, Apoc3, Apoa5, Pltp, Me1/Me3, 114706427 [SCD] group (114706427 [SCD], 114706429 [SCD], 114706443 [SCD], 114708114 [SCD], 114708128 [SCD], 114708130 [SCD], 114708147 [SCD]), Fads2, 114686695 [CYP7A1]/114699453 [CYP7A1], 114707690 [CYP8B1], Nr1h3, Dbi/114691450 [DBI]/114710503 [DBI], Fabp1, Slc27a1/Slc27a4, Lpl, Acsl5 group (Acsl5, Acsl4, Acsl6, Acsl1, Acsl3, Acsbg2, Acsbg1, 114688578 [ACSBG]), Ehhadh/114684664 [EHHADH]/114687893 [EHHADH], 114706710 [CYP4A]/114706721 [CYP4A]/114706732 [CYP4A], 114682502 [ACAA1]/114682509 [ACAA1], Scp2, Acox3/Acox1/Acox2, Cpt1a/Cpt1b/Cpt1c, Cpt2, Acadm, Angptl4 and Ucp1.
- The complex of Ppard + Rxra/Rxrb/Rxrg induces expression of Fabp3/114706402 [FABP3], Cpt1a/Cpt1b/Cpt1c, Acadl, Lpl, Acox3/Acox1/Acox2, Angptl4, Ucp1, Ilk, Pdpk1 and Ubb/Ubc.
- 9(S)-HODE/13(S)-HODE activates Pparg by phosphorylation.
- The complex of Pparg + Rxra/Rxrb/Rxrg induces expression of 114706427 [SCD] group, Nr1h3, 114709306 [CYP27A1], Slc27a1/Slc27a4, Cd36, Lpl, Olr1, Acsl5 group, Cpt1a/Cpt1b/Cpt1c, Angptl4, Plin1/Plin4/Plin5, Fabp4, Adipoq, Sorbs1, Mmp1, Ucp1, Pck2/Pck1, Aqp7 and Gk/Gk2/114694795 [glpK].

## Genes
- Acox2 (114680724): peroxisomal acyl-coenzyme A oxidase 2 isoform X1 [K10214; EC 1.17.99.3]
- Pdpk1 (114680796): 3-phosphoinositide-dependent protein kinase 1 isoform X1 [K06276; EC 2.7.11.1]
- Slc27a1 (114682086): long-chain fatty acid transport protein 1 isoform X2 [K08745; EC 6.2.1.-]
- 114682502: acetyl-CoA acyltransferase 1 [K07513; EC 2.3.1.16]
- 114682509: acetyl-CoA acyltransferase 1 [K07513; EC 2.3.1.16]
- Ubb (114682947): LOW QUALITY PROTEIN: polyubiquitin-B [K08770]
- Gk (114683597): glycerol kinase isoform X1 [K00864; EC 2.7.1.30]
- Ilk (114683843): integrin-linked protein kinase isoform X1 [K06272; EC 2.7.11.1]
- Ehhadh (114684255): peroxisomal bifunctional enzyme [K07514; EC 4.2.1.17, 1.1.1.35, 5.3.3.8]
- Cpt1c (114684350): carnitine O-palmitoyltransferase 1, brain isoform isoform X1 [K19524; EC 2.3.1.21]
- 114684664: enoyl-CoA hydratase / 3-hydroxyacyl-CoA dehydrogenase / 3,2-trans-enoyl-CoA isomerase [K07514; EC 4.2.1.17, 1.1.1.35, 5.3.3.8]
- Plin4 (114685079): LOW QUALITY PROTEIN: perilipin-4 [K20254]
- Plin5 (114685100): perilipin-5 [K20255]
- Angptl4 (114685327): angiopoietin-related protein 4 [K08767]
- Apoa2 (114685421): apolipoprotein A-II [K08758]
- Fabp1 (114685580): fatty acid-binding protein, liver [K08750]
- 114686258: hydroxymethylglutaryl-CoA synthase [K01641; EC 2.3.3.10]
- Rxrb (114686359): retinoic acid receptor RXR-beta isoform X1 [K08525]
- 114686695: cholesterol 7alpha-monooxygenase [K00489; EC 1.14.14.23]
- 114687893: enoyl-CoA hydratase / 3-hydroxyacyl-CoA dehydrogenase / 3,2-trans-enoyl-CoA isomerase [K07514; EC 4.2.1.17, 1.1.1.35, 5.3.3.8]
- Hmgcs2 (114688198): hydroxymethylglutaryl-CoA synthase, mitochondrial [K01641; EC 2.3.3.10]
- Acsbg2 (114688577): long-chain-fatty-acid--CoA ligase ACSBG2 isoform X1 [K15013; EC 6.2.1.3]
- 114688578: long-chain-fatty-acid---CoA ligase [K15013; EC 6.2.1.3]
- Pparg (114689632): peroxisome proliferator-activated receptor gamma isoform X1 [K08530]
- Fabp6 (114689885): gastrotropin [K08755]
- Rxrg (114689910): retinoic acid receptor RXR-gamma isoform X1 [K08526]
- Acsbg1 (114690293): long-chain-fatty-acid--CoA ligase ACSBG1 isoform X1 [K15013; EC 6.2.1.3]
- Apoa1 (114691212): apolipoprotein A-I [K08757]
- Apoa5 (114691213): apolipoprotein A-V [K09025]
- Apoc3 (114691297): apolipoprotein C-III [K08759]
- 114691450: diazepam-binding inhibitor-like 5 [K08762]
- Fabp7 (114692546): fatty acid-binding protein, brain [K08756]
- Pltp (114692629): phospholipid transfer protein [K08761]
- Cpt1b (114693032): carnitine O-palmitoyltransferase 1, muscle isoform [K19523; EC 2.3.1.21]
- Acadl (114693617): long-chain specific acyl-CoA dehydrogenase, mitochondrial [K00255; EC 1.3.8.8]
- Cpt1a (114694545): carnitine O-palmitoyltransferase 1, liver isoform [K08765; EC 2.3.1.21]
- 114694795: glycerol kinase-like [K00864; EC 2.7.1.30]
- Gk2 (114695743): glycerol kinase 2 [K00864; EC 2.7.1.30]
- 114695894: hydroxymethylglutaryl-CoA synthase [K01641; EC 2.3.3.10]
- Plin1 (114696151): perilipin-1 [K08768]
- Acsl5 (114697057): long-chain-fatty-acid--CoA ligase 5 [K01897; EC 6.2.1.3]
- Adipoq (114697106): adiponectin isoform X2 [K07296]
- Me1 (114697290): NADP-dependent malic enzyme [K00029; EC 1.1.1.40]
- Acsl4 (114698329): long-chain-fatty-acid--CoA ligase 4 [K01897; EC 6.2.1.3]
- Ppara (114699201): peroxisome proliferator-activated receptor alpha [K07294]
- 114699453: cholesterol 7alpha-monooxygenase [K00489; EC 1.14.14.23]
- Nr1h3 (114699685): oxysterols receptor LXR-alpha isoform X2 [K08536]
- Acadm (114699854): medium-chain specific acyl-CoA dehydrogenase, mitochondrial [K00249; EC 1.3.8.7]
- Acsl6 (114700394): long-chain-fatty-acid--CoA ligase 6 isoform X1 [K01897; EC 6.2.1.3]
- Acsl1 (114701182): long-chain-fatty-acid--CoA ligase 1 isoform X1 [K01897; EC 6.2.1.3]
- 114701374: fatty acid-binding protein 2, intestinal [K08751]
- 114701375: fatty acid-binding protein 2, intestinal [K08751]
- Olr1 (114701414): oxidized low-density lipoprotein receptor 1 [K08763]
- Ucp1 (114701636): LOW QUALITY PROTEIN: mitochondrial brown fat uncoupling protein 1 [K08769]
- Acox3 (114702051): peroxisomal acyl-coenzyme A oxidase 3 isoform X1 [K00232; EC 1.3.3.6]
- Slc27a4 (114702759): long-chain fatty acid transport protein 4 [K08745; EC 6.2.1.-]
- Rxra (114702794): retinoic acid receptor RXR-alpha [K08524]
- Lpl (114703117): lipoprotein lipase [K01059; EC 3.1.1.34]
- Aqp7 (114703252): aquaporin-7 isoform X1 [K08771]
- Acsl3 (114703305): long-chain-fatty-acid--CoA ligase 3 [K01897; EC 6.2.1.3]
- Fads2 (114703436): acyl-CoA 6-desaturase [K10226; EC 1.14.19.3]
- Slc27a5 (114703883): bile acyl-CoA synthetase [K08748; EC 6.2.1.7]
- Hmgcs1 (114704248): hydroxymethylglutaryl-CoA synthase, cytoplasmic isoform X2 [K01641; EC 2.3.3.10]
- Fabp5 (114705619): fatty acid-binding protein 5 isoform X1 [K08754]
- Fabp4 (114705622): fatty acid-binding protein, adipocyte [K08753]
- Fabp3 (114705633): fatty acid-binding protein, heart [K08752]
- Ppard (114706127): peroxisome proliferator-activated receptor delta [K04504]
- Cpt2 (114706193): carnitine O-palmitoyltransferase 2, mitochondrial [K08766; EC 2.3.1.21]
- Scp2 (114706215): non-specific lipid-transfer protein isoform X1 [K08764; EC 2.3.1.176]
- 114706402: fatty acid-binding protein, heart-like [K08752]
- 114706427: stearoyl-CoA desaturase (Delta-9 desaturase) [K00507; EC 1.14.19.1]
- 114706429: stearoyl-CoA desaturase (Delta-9 desaturase) [K00507; EC 1.14.19.1]
- 114706443: stearoyl-CoA desaturase (Delta-9 desaturase) [K00507; EC 1.14.19.1]
- 114706710: long-chain fatty acid omega-monooxygenase [K07425; EC 1.14.14.80]
- 114706721: long-chain fatty acid omega-monooxygenase [K07425; EC 1.14.14.80]
- 114706732: long-chain fatty acid omega-monooxygenase [K07425; EC 1.14.14.80]
- Sorbs1 (114706896): LOW QUALITY PROTEIN: sorbin and SH3 domain-containing protein 1 [K06086]
- Acox1 (114707102): peroxisomal acyl-coenzyme A oxidase 1 isoform X3 [K00232; EC 1.3.3.6]
- 114707690: sterol 12-alpha-hydroxylase [K07431; EC 1.14.14.139]
- Mmp1 (114708012): interstitial collagenase [K01388; EC 3.4.24.7]
- 114708114: stearoyl-CoA desaturase (Delta-9 desaturase) [K00507; EC 1.14.19.1]
- 114708128: stearoyl-CoA desaturase (Delta-9 desaturase) [K00507; EC 1.14.19.1]
- 114708130: stearoyl-CoA desaturase (Delta-9 desaturase) [K00507; EC 1.14.19.1]
- 114708147: stearoyl-CoA desaturase (Delta-9 desaturase) [K00507; EC 1.14.19.1]
- Cd36 (114708224): platelet glycoprotein 4 [K06259]
- Pck2 (114708715): phosphoenolpyruvate carboxykinase [GTP], mitochondrial isoform X1 [K01596; EC 4.1.1.32]
- Slc27a2 (114709078): very long-chain acyl-CoA synthetase [K08746; EC 6.2.1.-, 6.2.1.3]
- 114709306: cholestanetriol 26-monooxygenase [K00488; EC 1.14.15.15]
- 114709731: long-chain fatty acid transport protein 6 [K08749]
- Pck1 (114709825): phosphoenolpyruvate carboxykinase, cytosolic [GTP] [K01596; EC 4.1.1.32]
- Dbi (114709938): acyl-CoA-binding protein [K08762]
- Ubc (114710194): LOW QUALITY PROTEIN: polyubiquitin-C [K08770]
- 114710503: LOW QUALITY PROTEIN: diazepam-binding inhibitor-like 5 [K08762]
- Me3 (114710710): NADP-dependent malic enzyme, mitochondrial [K00029; EC 1.1.1.40]
- 119088219: fatty acid-binding protein 2, intestinal [K08751]

## Compounds on the reference map, across all species
Leukotriene B4; 13(S)-HODE; 9(S)-HODE; 8(S)-HETE; 9-cis-Retinoic acid

## Related pathways
- Fatty acid degradation; Primary bile acid biosynthesis; Glycerophospholipid metabolism; Adipocytokine signaling pathway
